LPS core biosynthesis in Gluconacetobacter asukensis

Class: Bacterial outer membrane biogenesis. Proteins placed by automatic annotation (unreviewed entries).

Member: lipid IVA 3-deoxy-D-manno-octulosonic acid transferase (EC 2.4.99.12). Genes: HLH35_02040 (A0A7W4P0P9)
  lipid IVA (E. coli) + CMP-3-deoxy-beta-D-manno-octulosonate = alpha-Kdo-(2->6)-lipid IVA (E. coli) + CMP + H(+) [RHEA:28066]
